Organism: Marinobacterium aestuarii. Proteins placed by automatic annotation (unreviewed entries).

Other members. Genes: A8C75_12870 (A0A1A9EZA8), A8C75_12865 (A0A1A9EZE0)

Pathway: poly-(R)-3-hydroxybutanoate biosynthesis (biopolymer metabolism) in Marinobacterium aestuarii.
